CDP-diacylglycerol biosynthesis in Sphingomonas rubra

Class: Phospholipid metabolism. Proteins placed by automatic annotation (unreviewed entries).

Sub-pathway: CDP-diacylglycerol from sn-glycerol 3-phosphate
Step 3 of 3: phosphatidate cytidylyltransferase (EC 2.7.7.41). Genes: SAMN04488241_101305 (A0A1I5PYH9)
  a 1,2-diacyl-sn-glycero-3-phosphate + CTP + H(+) = a CDP-1,2-diacyl-sn-glycerol + diphosphate [RHEA:16229]
